# Carubv10015099m.g targets

Organism: Capsella rubella
Source: PlantRegMap
Method: promoter motif matches that lie in conserved elements or pass the FunTFBS conservation filter

Targets with a functional binding site (FunTFBS) (41):
Carubv10000124m.g, Carubv10000875m.g, Carubv10001689m.g, Carubv10001755m.g, Carubv10001880m.g, Carubv10002961m.g, Carubv10004049m.g, Carubv10004474m.g, Carubv10005408m.g, Carubv10005522m.g, Carubv10006266m.g, Carubv10006606m.g, Carubv10006974m.g, Carubv10007241m.g, Carubv10008007m.g, Carubv10008251m.g, Carubv10008840m.g, Carubv10009629m.g, Carubv10010042m.g, Carubv10010199m.g, Carubv10011272m.g, Carubv10012089m.g, Carubv10012647m.g, Carubv10013158m.g, Carubv10015841m.g,
Carubv10016116m.g, Carubv10016335m.g, Carubv10016640m.g, Carubv10017102m.g, Carubv10017648m.g, Carubv10017908m.g, Carubv10019871m.g, Carubv10020070m.g, Carubv10020320m.g, Carubv10020471m.g, Carubv10020482m.g, Carubv10021205m.g, Carubv10021593m.g, Carubv10024047m.g, Carubv10024490m.g, Carubv10024692m.g

Targets with a motif in a conserved element (195):
Carubv10000206m.g, Carubv10000672m.g, Carubv10000731m.g, Carubv10000934m.g, Carubv10001136m.g, Carubv10001159m.g, Carubv10001175m.g, Carubv10001193m.g, Carubv10001466m.g, Carubv10001551m.g, Carubv10001569m.g, Carubv10001580m.g, Carubv10001633m.g, Carubv10001647m.g, Carubv10001665m.g, Carubv10001749m.g, Carubv10001783m.g, Carubv10001927m.g, Carubv10001966m.g, Carubv10002248m.g, Carubv10002528m.g, Carubv10002835m.g, Carubv10002841m.g, Carubv10003023m.g, Carubv10003031m.g,
Carubv10003098m.g, Carubv10003573m.g, Carubv10003748m.g, Carubv10003751m.g, Carubv10003809m.g, Carubv10004111m.g, Carubv10004254m.g, Carubv10004568m.g, Carubv10004581m.g, Carubv10004635m.g, Carubv10004693m.g, Carubv10005189m.g, Carubv10005314m.g, Carubv10005361m.g, Carubv10005427m.g, Carubv10005631m.g, Carubv10005638m.g, Carubv10005906m.g, Carubv10005981m.g, Carubv10006526m.g, Carubv10006735m.g, Carubv10006805m.g, Carubv10006881m.g, Carubv10007008m.g, Carubv10007085m.g,
Carubv10007174m.g, Carubv10007317m.g, Carubv10007359m.g, Carubv10007382m.g, Carubv10007390m.g, Carubv10007475m.g, Carubv10007540m.g, Carubv10007690m.g, Carubv10008255m.g, Carubv10008332m.g, Carubv10008651m.g, Carubv10008681m.g, Carubv10008683m.g, Carubv10008746m.g, Carubv10008888m.g, Carubv10009070m.g, Carubv10009108m.g, Carubv10009182m.g, Carubv10009198m.g, Carubv10009231m.g, Carubv10009247m.g, Carubv10009255m.g, Carubv10009376m.g, Carubv10009382m.g, Carubv10009384m.g,
Carubv10009998m.g, Carubv10010001m.g, Carubv10010125m.g, Carubv10010151m.g, Carubv10010460m.g, Carubv10010612m.g, Carubv10010778m.g, Carubv10010814m.g, Carubv10011002m.g, Carubv10011205m.g, Carubv10011469m.g, Carubv10011596m.g, Carubv10011653m.g, Carubv10011768m.g, Carubv10011793m.g, Carubv10012017m.g, Carubv10012019m.g, Carubv10012258m.g, Carubv10012370m.g, Carubv10012415m.g, Carubv10012533m.g, Carubv10012577m.g, Carubv10012624m.g, Carubv10012643m.g, Carubv10012826m.g,
Carubv10012860m.g, Carubv10012938m.g, Carubv10012960m.g, Carubv10013449m.g, Carubv10013488m.g, Carubv10013557m.g, Carubv10013750m.g, Carubv10014023m.g, Carubv10014927m.g, Carubv10015117m.g, Carubv10015407m.g, Carubv10015441m.g, Carubv10015571m.g, Carubv10015596m.g, Carubv10015728m.g, Carubv10015848m.g, Carubv10015978m.g, Carubv10016045m.g, Carubv10016066m.g, Carubv10016129m.g, Carubv10016180m.g, Carubv10016471m.g, Carubv10016578m.g, Carubv10016584m.g, Carubv10016642m.g,
Carubv10016737m.g, Carubv10016752m.g, Carubv10016836m.g, Carubv10016904m.g, Carubv10017067m.g, Carubv10017672m.g, Carubv10017727m.g, Carubv10017889m.g, Carubv10018253m.g, Carubv10018284m.g, Carubv10018408m.g, Carubv10018492m.g, Carubv10018658m.g, Carubv10019127m.g, Carubv10019953m.g, Carubv10020505m.g, Carubv10020894m.g, Carubv10021321m.g, Carubv10021656m.g, Carubv10021728m.g, Carubv10022185m.g, Carubv10022382m.g, Carubv10022464m.g, Carubv10022592m.g, Carubv10022709m.g,
Carubv10022721m.g, Carubv10022865m.g, Carubv10022868m.g, Carubv10022892m.g, Carubv10023039m.g, Carubv10023044m.g, Carubv10023047m.g, Carubv10023079m.g, Carubv10023389m.g, Carubv10023454m.g, Carubv10023975m.g, Carubv10024292m.g, Carubv10024300m.g, Carubv10024440m.g, Carubv10024523m.g, Carubv10024737m.g, Carubv10024892m.g, Carubv10025047m.g, Carubv10025078m.g, Carubv10025099m.g, Carubv10025320m.g, Carubv10025333m.g, Carubv10025430m.g, Carubv10025453m.g, Carubv10025480m.g,
Carubv10025548m.g, Carubv10025737m.g, Carubv10025887m.g, Carubv10025994m.g, Carubv10026103m.g, Carubv10026124m.g, Carubv10026225m.g, Carubv10026553m.g, Carubv10026708m.g, Carubv10026869m.g, Carubv10026892m.g, Carubv10026949m.g, Carubv10027182m.g, Carubv10027313m.g, Carubv10027341m.g, Carubv10027509m.g, Carubv10027866m.g, Carubv10028121m.g, Carubv10028272m.g, Carubv10028617m.g
